Glycolysis in Novacetimonas hansenii C110

Genome GCF_014843995.1 (Alphaproteobacteria); 11 of 18 orthologous groups present.

- Glk, Glucokinase (COG0837; EC 2.7.1.2): IFJ82_RS11780 (WP_192264704.1, 326 aa)
- Pgi, Glucose-6-phosphate isomerase (COG0166; EC 5.3.1.9): IFJ82_RS15225 (WP_003617298.1, 955 aa)
- RbsK, 6-phosphofructokinase, ribokinase family (COG0524; EC 2.7.1.11): IFJ82_RS02465 (WP_003621556.1, 317 aa), IFJ82_RS03610 (WP_003621993.1, 340 aa), IFJ82_RS09225 (WP_062810118.1, 318 aa)
- Fba, Fructose bisphosphate aldolase, class II (COG0191; EC 4.1.2.13): IFJ82_RS10145 (WP_192264407.1, 362 aa)
- Fba1, Fructose bisphosphate aldolase, class I (COG3588; EC 4.1.2.13): IFJ82_RS08770 (WP_192263891.1, 298 aa)
- TpiA, Triosephosphate isomerase (COG0149; EC 5.3.1.1): IFJ82_RS07685 (WP_192266179.1, 247 aa)
- GapA, Glyceraldehyde-3-phosphate dehydrogenase (COG0057; EC 1.2.1.12): IFJ82_RS13185 (WP_192264873.1, 340 aa)
- Pgk, 3-phosphoglycerate kinase (COG0126; EC 2.7.2.3): IFJ82_RS13190 (WP_192264874.1, 407 aa)
- GpmI, Phosphoglycerate mutase, BPG-independent (COG0696; EC 5.4.2.12): IFJ82_RS05375 (WP_192265822.1, 517 aa)
- Eno, Enolase (COG0148; EC 4.2.1.11): IFJ82_RS07710 (WP_003620132.1, 426 aa)
- PykF, Pyruvate kinase (COG0469; EC 2.7.1.40): IFJ82_RS01345 (WP_003616608.1, 480 aa)
Not found in this genome: Hxk (COG5026), OxdD (COG2140), PfkA (COG0205), Pfk2 (COG4809), FbaB (COG1830), GpmA (COG0588), ApgM (COG3635)
